Organism: Bradyrhizobium japonicum USDA 6
Category: Metabolic
Propagated by homology from PW001021

Summary
Fatty acid oxidation is also known as beta-oxidation. Fatty acids are an important energy source because they are anhydrous and can be reduced. Fatty acids are good sources of energy as they yield more energy than carbohydrates. The fatty acid oxidation pathway degrades fatty acids into acetyl-CoA under anaerobic and aerobic conditions. Enzymes of this pathway can process short and long chain fatty acids. The first step in the pathway is the conversion of acyl-CoA to enoyl-CoA. The pathway continues in a cycle, each turn removing two carbon atoms from the input acyl-CoA to produce acetyl-CoA. Each turn also produces NADH.

Reactions among these elements
1. Tetradecanoyl-CoA  + Hydrogen Ion + an oxidized electron-transfer flavoprotein  => Reduced electron-transfer flavoprotein + (2E)-Tetradecenoyl-CoA

Proteins
Glutamine synthetase

Genes in the diagram
nopB, thrA

Compounds and other labels in the diagram
(2E)-Tetradecenoyl-CoA; 3-Hydroxytetradecanoyl-CoA; 3-Oxotetradecanoyl-CoA; Acetyl-CoA; Adenosine monophosphate; Adenosine triphosphate; an oxidized electron-transfer flavoprotein ; Coenzyme A; Fatty acid; Hydrogen Ion; Lauroyl-CoA; Myristic acid; NAD; NADH; Reduced electron-transfer flavoprotein; Tetradecanoyl-CoA ; Water

Pathway: Fatty Acid Oxidation (Myristate) (PW380592)